Organism: Actinidia chinensis
Source: MapMan bin assignment (PLAZA 5.0)

Ribitol kinase (1):
Actinidia17107

Hydrolase (1):
Actinidia38928

Synthetase (1):
Actinidia04343

Pyrophosphatase (2):
Actinidia17274, Actinidia38586

Monofunctional GTP cyclohydrolase II (1):
Actinidia03778

Bifunctional GTP cyclohydrolase II (RibA) and DHBP synthase (1):
Actinidia01861

Pyrimidine deaminase (2):
Actinidia10021, Actinidia20915

Pyrimidine reductase (2):
Actinidia39978, Actinidia06832

Pyrimidine phosphatase (1):
Actinidia02009

Lumazine synthase (2):
Actinidia18388, Actinidia34560

Riboflavin synthase (1):
Actinidia11036

Riboflavin kinase (1):
Actinidia27000

MapMan bin: Coenzyme metabolism > FMN/FAD biosynthesis
Identifier: 7.10
Parent bin: Coenzyme metabolism
Child terms with annotated genes: Coenzyme metabolism > FMN/FAD biosynthesis > ribitol kinase (1); Coenzyme metabolism > FMN/FAD biosynthesis > FMN hydrolase (1); Coenzyme metabolism > FMN/FAD biosynthesis > FAD synthetase (RibF) (1); Coenzyme metabolism > FMN/FAD biosynthesis > FAD pyrophosphatase (2); Coenzyme metabolism > FMN/FAD biosynthesis > monofunctional GTP cyclohydrolase II (RibA) (1); Coenzyme metabolism > FMN/FAD biosynthesis > bifunctional GTP cyclohydrolase II (RibA) and DHBP synthase (RibB) (1); Coenzyme metabolism > FMN/FAD biosynthesis > pyrimidine deaminase (PyrD) (2); Coenzyme metabolism > FMN/FAD biosynthesis > pyrimidine reductase (PyrR) (2); Coenzyme metabolism > FMN/FAD biosynthesis > pyrimidine phosphatase (PyrP) (1); Coenzyme metabolism > FMN/FAD biosynthesis > lumazine synthase (RibE) (2); Coenzyme metabolism > FMN/FAD biosynthesis > riboflavin synthase (RibC) (1); Coenzyme metabolism > FMN/FAD biosynthesis > riboflavin kinase (1)
